Legionella pneumophila D5241
============================

Carbohydrate-active enzymes of this genome, by CAZy family (locus or protein name [GenBank protein]).
Taxonomy ID: 446
Lineage: cellular organisms; Bacteria; Pseudomonadati; Pseudomonadota; Gammaproteobacteria; Legionellales; Legionellaceae; Legionella
Glycoside Hydrolases (GH) in 22 proteins; GlycosylTransferases (GT) in 23 proteins; Carbohydrate Esterases (CE) in 3 proteins; Carbohydrate-Binding Modules (CBM) in 5 proteins

GH3 (2): PT258_05740 [WII12620.1]; PT258_04675 [WII12421.1]
GH5 (1): PT258_09215 [WII10295.1]
GH13 (3): PT258_07965 [WII10068.1]; PT258_12965 [WII10997.1]; PT258_07975 [WII10070.1]
GH15 (1): PT258_02420 (LegY) [WII11988.1]
GH18 (2): PT258_10995 [WII10624.1]; PT258_05300 [WII12540.1]
GH23 (1): PT258_03600 [WII12211.1]
GH23+CBM50+CBM50 (1): PT258_05330 [WII12545.1]
GH23+CBM50+CBM50+CBM50 (1): PT258_06040 [WII12678.1]
GH33 (1): PT258_00985 [WII11729.1]
GH37 (1): PT258_08990 [WII10254.1]
GH73 (1): PT258_05915 [WII12655.1]
GH102 (2): PT258_13050 [WII11013.1]; PT258_09675 [WII10378.1]
GH103 (3): PT258_15365 [WII11452.1]; PT258_08950 (MltB) [WII13084.1]; PT258_15330 (fragment) [WII11446.1]
GHnc (2): PT258_06570 [WII12782.1]; PT258_07075 [WII12880.1]
GT2 (6): PT258_06550 [WII12778.1]; PT258_04345 [WII12357.1]; PT258_04165 [WII12322.1]; PT258_04160 [WII12321.1]; PT258_12685 [WII10947.1]; PT258_11970 [WII10811.1]
GT4 (3): PT258_11945 [WII10806.1]; PT258_07750 [WII13008.1]; PT258_15235 [WII11429.1]
GT9 (1): PT258_14215 [WII11236.1]
GT19 (2): PT258_06375 (LpxB) [WII12744.1]; PT258_15510 (LpxB) [WII11479.1]
GT28 (1): PT258_04290 [WII12346.1]
GT30 (1): PT258_11640 (WaaA) [WII10747.1]
GT32 (1): PT258_09595 [WII13086.1]
GT51 (2): PT258_07925 (PbpC) [WII10062.1]; PT258_04875 [WII12461.1]
GT88 (3): PT258_06965 (Lgt3) [WII12858.1]; PT258_06360 [WII12741.1]; PT258_15035 (Lgt2) [WII11390.1]
GT119 (2): PT258_13785 (FtsW) [WII11153.1]; PT258_06390 (RodA) [WII12747.1]
GT121 (1): PT258_04350 [WII12358.1]
CE4 (1): PT258_07775 [WII13013.1]
CE11 (1): PT258_13750 (LpxC) [WII11146.1]
CEnc (1): PT258_11655 [WII10750.1]
CBM50 (3): PT258_13685 [WII11133.1]; PT258_05990 [WII12668.1]; PT258_14235 [WII13111.1]